Organism: Gordonia malaquae NBRC 108250. Proteins placed by automatic annotation (unreviewed entries).

Sub-pathway: pyridoxine 5'-phosphate from D-erythrose 4-phosphate
Step 3 of 5: phosphoserine transaminase (EC 2.6.1.52). Genes: serC (GM1_034_00450, M3VC62)
  4-(phosphooxy)-L-threonine + 2-oxoglutarate = (R)-3-hydroxy-2-oxo-4-phosphooxybutanoate + L-glutamate [RHEA:16573]
  O-phospho-L-serine + 2-oxoglutarate = 3-phosphooxypyruvate + L-glutamate [RHEA:14329]

Pathway: pyridoxine 5'-phosphate biosynthesis (cofactor biosynthesis) in Gordonia malaquae NBRC 108250.
